Pathway: Longevity regulating pathway - multiple species - Hemiscyllium ocellatum (epaulette shark)
KEGG pathway hoc04213
Organism: Hemiscyllium ocellatum (epaulette shark) (Eukaryotes > Animals > other Vertebrates > Cartilaginous fishes)
Derived from the reference map by orthology, which does not show that the pathway is active here.
Class: Organismal Systems > Aging

Aging is a complex process of accumulation of molecular, cellular, and organ damage, leading to loss of function and increased vulnerability to disease and death. Despite the complexity of aging, recent work has shown that dietary restriction (DR) and genetic down-regulation of nutrient-sensing pathways, namely IIS (insulin/insulin-like growth factor signalling) and TOR (target-of- rapamycin) can substantially increase healthy life span of laboratory model organisms. These nutrient signaling pathways are conserved in various organisms. In worms, flies, and mammals, DR reduces signalling through IIS/TOR pathways, deactivating the PI3K/Akt/TOR intracellular signalling cascade and consequently activating the antiaging FOXO family transcription factor(s). In yeast, the effects of DR on life- span extension are associated with reduced activities of the TOR/Sch9 and Ras/PKA pathways and require the serine-threonine kinase Rim15 and transcription factors Gis1 and Msn2/4. These transcription factors (FOXO, DAF-16, Gis1, and Msn2/4) transactivate genes involved in resistance to oxidative stress, energy metabolism, DNA damage repair, glucose metabolism, autophagy and protection of proteins by chaperones.

## Interactions and regulation (reference wiring, genes placed by orthology)
* Key: -> activation, -| inhibition, => induced expression, =| repressed expression, --- binding, -+- dissociation, ..> indirect effect, -/- lost interaction, ... state change.
* 132824540 [INS] -> 132829094 [INSR]
* 132829094 [INSR] -> irs1 group (irs1, 132835327 [IRS1], 132816359 [IRS2], 132820382 [IRS2])
* irs1 group -> pik3cb group (pik3cb, pik3cd, pik3r3b, pik3r1, 132835344 [PIK3CA_B_D])
* pik3cb group -> Phosphatidylinositol-3,4,5-trisphosphate
* Phosphatidylinositol-3,4,5-trisphosphate -> akt3a/132818315 [AKT]/132836721 [AKT]
* akt3a/132818315 [AKT]/132836721 [AKT] -> adcy3a group (adcy3a, adcy5, adcy7, adcy8, adcy9a, 132816069 [ADCY1], 132815957 [ADCY2], 132807053 [ADCY4], 132819266 [ADCY8])
* akt3a/132818315 [AKT]/132836721 [AKT] -| foxo1a/foxo3b (phosphorylation)
* akt3a/132818315 [AKT]/132836721 [AKT] -> mtor/rptor/akt1s1 (phosphorylation)
* akt3a/132818315 [AKT]/132836721 [AKT] -> prkaa2 group (prkaa2, prkaa1, prkag2a, prkag3a, 132818719 [PRKAB], 132827183 [PRKAB], 132805847 [PRKAG]) (indirect effect)
* adcy3a group -> 3',5'-Cyclic AMP
* 3',5'-Cyclic AMP -> prkacba/132836058 [PKA]
* prkacba/132836058 [PKA] -| foxo1a/foxo3b (phosphorylation)
* foxo1a/foxo3b => sod2; cat; atg5
* prkaa2 group -| mtor/rptor/akt1s1
* mtor/rptor/akt1s1 -> rps6kb1a (phosphorylation)
* igf1 -> igf1ra
* igf1ra -> nras group (nras, 132824459 [HRAS], 132826791 [KRAS], 132831454 [KRAS])
* nras group -> pik3cb group
* igf1/132824540 [INS] -> igf1ra
* igf1ra -> irs1/132835327 [IRS1]; pik3cb group
* irs1/132835327 [IRS1] -> pik3cb group
* akt3a/132818315 [AKT]/132836721 [AKT] -| foxo3b (phosphorylation)
* akt3a/132818315 [AKT]/132836721 [AKT] -> mtor/rptor (phosphorylation)
* foxo3b => sod2 group (sod2, 132819540 [SOD1], 132820914 [SOD1], 132820915 [SOD1], 132820916 [SOD1], 132820917 [SOD1], 132821026 [SOD1]); cryabb group (cryabb, 132829647 [HSPA1_6_8], 132829657 [HSPA1_6_8], 132830122 [HSPA1_6_8], 132832455 [HSPA1_6_8], 132832728 [HSPA1_6_8], 132832729 [HSPA1_6_8], 132832889 [HSPA1_6_8], 132832890 [HSPA1_6_8])
* mtor/rptor -> rps6kb1a (phosphorylation)
* mtor/rptor -| eif4ebp2
* eif4ebp2 => sod2 group; cryabb group
* sirt1 -> foxo1a/foxo3b
* prkaa2 group -| mtor/rptor
* hdac1/132832632 [HDAC1_2] -| sirt1 (indirect effect)
* 132829094 [INSR] -> irs1/132835327 [IRS1]; pik3cb/pik3cd/132835344 [PIK3CA_B_D]
* irs1/132835327 [IRS1] -> pik3cb/pik3cd/132835344 [PIK3CA_B_D]
* pik3cb/pik3cd/132835344 [PIK3CA_B_D] -> Phosphatidylinositol-3,4,5-trisphosphate
* rps6kb1a -| foxa2/132836629 [FOXA2]
* foxa2/132836629 [FOXA2] => sod2; cat
* foxo3b => sod2; cat
* sirt1 -> foxo3b

## Genes
* pik3cb (132821912): phosphatidylinositol 4,5-bisphosphate 3-kinase catalytic subunit beta isoform [K00922; EC 2.7.1.153]
* pik3cd (132833826): phosphatidylinositol 4,5-bisphosphate 3-kinase catalytic subunit delta isoform [K00922; EC 2.7.1.153]
* 132835344: phosphatidylinositol 4,5-bisphosphate 3-kinase catalytic subunit alpha isoform [K00922; EC 2.7.1.153]
* pik3r3b (132819107): phosphoinositide-3-kinase, regulatory subunit 3b (gamma) isoform X1 [K02649]
* pik3r1 (132822331): phosphatidylinositol 3-kinase regulatory subunit alpha isoform X1 [K02649]
* 132824459: GTPase HRas [K02833]
* 132829647: heat shock cognate 71 kDa protein-like [K03283]
* 132829657: heat shock cognate 71 kDa protein [K03283]
* 132830122: heat shock cognate 71 kDa protein-like [K03283]
* 132832455: heat shock 70 kDa protein 1B isoform X1 [K03283]
* 132832728: heat shock cognate 71 kDa protein-like isoform X1 [K03283]
* 132832729: heat shock 70 kDa protein 1A-like [K03283]
* 132832889: heat shock 70 kDa protein-like [K03283]
* 132832890: heat shock 70 kDa protein 1B-like [K03283]
* clpb (132816574): ATP-dependent Clp protease ATP-binding subunit ClpB [K03695]
* cat (132824359): catalase [K03781; EC 1.11.1.6]
* prkacba (132819195): protein kinase, cAMP-dependent, catalytic, beta a isoform X1 [K04345; EC 2.7.11.11]
* 132836058: cAMP-dependent protein kinase catalytic subunit alpha-like isoform X1 [K04345; EC 2.7.11.11]
* 132818315: RAC-alpha serine/threonine-protein kinase isoform X1 [K04456; EC 2.7.11.1]
* akt3a (132819668): RAC-gamma serine/threonine-protein kinase isoform X1 [K04456; EC 2.7.11.1]
* 132836721: RAC-beta serine/threonine-protein kinase isoform X1 [K04456; EC 2.7.11.1]
* 132824540: insulin [K04526]
* 132829094: insulin receptor-like [K04527; EC 2.7.10.1]
* sod2 (132819812): superoxide dismutase [Mn], mitochondrial [K04564; EC 1.15.1.1]
* 132819540: superoxide dismutase [Cu-Zn]-like [K04565; EC 1.15.1.1]
* 132820914: superoxide dismutase [Cu-Zn]-like [K04565; EC 1.15.1.1]
* 132820915: superoxide dismutase [Cu-Zn]-like [K04565; EC 1.15.1.1]
* 132820916: superoxide dismutase [Cu-Zn]-like [K04565; EC 1.15.1.1]
* 132820917: superoxide dismutase [Cu-Zn]-like [K04565; EC 1.15.1.1]
* 132821026: superoxide dismutase [Cu-Zn] [K04565; EC 1.15.1.1]
* rps6kb1a (132830554): ribosomal protein S6 kinase beta-1 [K04688; EC 2.7.11.1]
* igf1ra (132834684): insulin-like growth factor 1a receptor [K05087; EC 2.7.10.1]
* igf1 (132824606): insulin-like growth factor I [K05459]
* hdac1 (132830117): histone deacetylase 1 [K06067; EC 3.5.1.98]
* 132832632: histone deacetylase 2-like isoform X1 [K06067; EC 3.5.1.98]
* 132816359: insulin receptor substrate 2-like [K07187]
* 132820382: insulin receptor substrate 2-A-like [K07187]
* prkaa2 (132818743): 5'-AMP-activated protein kinase catalytic subunit alpha-2 isoform X1 [K07198; EC 2.7.11.31]
* prkaa1 (132821566): 5'-AMP-activated protein kinase catalytic subunit alpha-1 [K07198; EC 2.7.11.31]
* 132818719: 5'-AMP-activated protein kinase subunit beta-2-like isoform X1 [K07199]
* 132827183: 5'-AMP-activated protein kinase subunit beta-1-like isoform X1 [K07199]
* 132805847: 5'-AMP-activated protein kinase subunit gamma-1 isoform X1 [K07200]
* prkag2a (132815848): 5'-AMP-activated protein kinase subunit gamma-2a isoform X1 [K07200]
* prkag3a (132817720): 5'-AMP-activated protein kinase subunit gamma-1 isoform X1 [K07200]
* foxo1a (132816502): forkhead box protein O1-A [K07201]
* mtor (132833636): serine/threonine-protein kinase mTOR isoform X1 [K07203; EC 2.7.11.1]
* rptor (132827973): regulatory associated protein of mTOR [K07204]
* 132826791: GTPase KRas [K07827]
* 132831454: GTPase KRas [K07827]
* nras (132828445): GTPase NRas [K07828]
* foxa2 (132819515): forkhead box protein A2, hepatocyte nuclear factor 3-beta [K08035]
* 132836629: forkhead box protein A2, hepatocyte nuclear factor 3-beta [K08035]
* 132816069: adenylate cyclase type 1-like [K08041; EC 4.6.1.1]
* 132815957: adenylate cyclase type 2-like [K08042; EC 4.6.1.1]
* adcy3a (132819289): adenylate cyclase type 3 [K08043; EC 4.6.1.1]
* 132807053: adenylate cyclase type 4-like [K08044; EC 4.6.1.1]
* adcy5 (132817729): adenylate cyclase type 5 isoform X1 [K08045; EC 4.6.1.1]
* adcy7 (132823957): adenylate cyclase type 7 isoform X1 [K08047; EC 4.6.1.1]
* adcy8 (132815436): adenylate cyclase type 8 [K08048; EC 4.6.1.1]
* 132819266: adenylate cyclase type 8-like [K08048; EC 4.6.1.1]
* adcy9a (132825408): adenylate cyclase type 9 isoform X1 [K08049; EC 4.6.1.1]
* atg5 (132831379): autophagy protein 5 isoform X1 [K08339]
* foxo3b (132831288): forkhead box protein O3B [K09408]
* cryabb (132829565): crystallin, alpha B [K09542]
* sirt1 (132826196): NAD-dependent protein deacetylase sirtuin-1 isoform X1 [K11411; EC 2.3.1.286]
* irs1 (132821746): insulin receptor substrate 1-B isoform X1 [K16172]
* 132835327: insulin receptor substrate 1-B-like [K16172]
* akt1s1 (132831358): proline-rich AKT1 substrate 1 [K16184]
* eif4ebp2 (132834894): eukaryotic translation initiation factor 4E binding protein 2 [K18644]
